Organism: Panicum hallii
Source: MapMan bin assignment (PLAZA 5.0)

Genes assigned to this bin (55):
Pahal.1G132200, Pahal.1G132700, Pahal.1G132800, Pahal.1G133000, Pahal.1G133450, Pahal.1G346000, Pahal.1G452200, Pahal.1G452300, Pahal.2G005600, Pahal.2G296300, Pahal.2G296400, Pahal.2G296500, Pahal.2G337601, Pahal.2G382000, Pahal.2G389000, Pahal.2G389100, Pahal.3G014700, Pahal.3G188500, Pahal.3G324200, Pahal.3G498800, Pahal.4G020800, Pahal.4G112200, Pahal.4G245100, Pahal.4G245800, Pahal.5G143100,
Pahal.5G143200, Pahal.5G146300, Pahal.5G202900, Pahal.5G417700, Pahal.6G066800, Pahal.6G229200, Pahal.6G239400, Pahal.6G239500, Pahal.6G292100, Pahal.6G296800, Pahal.6G306600, Pahal.7G087300, Pahal.7G115000, Pahal.7G258900, Pahal.8G015600, Pahal.8G245200, Pahal.9G003100, Pahal.9G017200, Pahal.9G067900, Pahal.9G161700, Pahal.9G179700, Pahal.9G179800, Pahal.9G179900, Pahal.9G180100, Pahal.9G180200,
Pahal.9G201000, Pahal.9G316500, Pahal.9G409700, Pahal.9G543600, Pahal.9G575500

MapMan bin: Solute transport > carrier-mediated transport > MOP superfamily > MATE family > metabolite transporter (DTX)
Identifier: 24.2.4.1.1
Parent bin: Solute transport > carrier-mediated transport > MOP superfamily > MATE family
